Amino acid catabolism

Organism: Arabidopsis thaliana
Source: Plant Reactome R-ATH-5655124; GO: amino acid catabolic process (GO:0009063)

Inferred computationally, by protein orthology, from the curated rice pathway; names of forms and residue numbers follow that pathway's proteins.

Part of: Amino acid metabolism
Contains the pathways:
- Asparagine degradation I
- Glutamate degradation
- Lysine degradation II
- Phenylalanine degradation III
- Threonine degradation
- tyrosine degradation I
- Proline degradation
- Valine degradation
- Cysteine degradation

Participating genes (sub-pathways included) (65): AAT, ADH1, ALDH2B4, ALDH5F1, ALDH6B2, ALDH7B4, ASPGA1, ASPGB1, AT1G12050, AT1G21400, AT1G31670, AT1G31690, AT1G31710, AT1G50110, AT1G50450, AT3G16700, AT3G17720, AT3G55410, AT4G00590, AT4G15940, AT4G16800, AT4G20930, AT4G23590, AT4G26910, AT4G28410, AT4G28420, AT4G31810, AT4G33070, AT4G33150, AT5G01320, AT5G09300, AT5G26600, AT5G34780, AT5G36160, AT5G55070, AT5G61540, AT5G65750, BCAT-1, BCAT-2, BCAT4, BCAT7, BCDH BETA1, CORI3, DIN4, GAD5, GLY3, GSTZ1, GSTZ2, HGO, HOT5, IVD, LCD, MST1, NFS1, PDC2, PDC3, PDS1, POP2, RDH2, SOX, SUR1, TAT3, TAT7, THA1, THA2